Cell wall organisation > cell wall proteins > hydroxyproline-rich glycoprotein activities
Ananas comosus, MapMan bin assignment (PLAZA 5.0)

Identifier: 21.4.1
Parent bin: Cell wall organisation > cell wall proteins
Child terms with annotated genes: Cell wall organisation > cell wall proteins > hydroxyproline-rich glycoprotein activities > arabinogalactan-protein activities (42); Cell wall organisation > cell wall proteins > hydroxyproline-rich glycoprotein activities > extensin activities (9)

Cell wall organisation > cell wall proteins > hydroxyproline-rich glycoprotein activities > arabinogalactan-protein activities (42):
Aco000805 Aco001179 Aco002407 Aco004098 Aco004478 Aco005197 Aco006242 Aco008753 Aco008807 Aco008808 Aco011529 Aco012617 Aco015458 Aco015544 Aco017443 Aco017870 Aco018060 Aco018620 Aco020393 Aco020395 Aco023862 Aco025485 Aco026245 Aco026902 Aco031274
Aco031338 LOC109705908 LOC109706753 LOC109707700 LOC109711242 LOC109715019 LOC109715842 LOC109716241 LOC109718585 LOC109719309 LOC109719971 LOC109720355 LOC109721210 LOC109725157 LOC109725505 LOC109727827 LOC109728160

Cell wall organisation > cell wall proteins > hydroxyproline-rich glycoprotein activities > extensin activities (9):
- Aco005936
- Aco009810
- Aco012337
- Aco021472
- Aco029139
- LOC109712415 (leucine-rich repeat extensin-like protein 6)
- LOC109717957 (pollen-specific leucine-rich repeat extensin-like protein 1)
- LOC109724391 (leucine-rich repeat extensin-like protein 5)
- LOC109725897 (peptidyl serine alpha-galactosyltransferase)
